XMP biosynthesis via de novo pathway in Endocarpon pusillum

Class: Purine metabolism. Proteins placed by automatic annotation (unreviewed entries).

Sub-pathway: XMP from IMP
Step 1 of 1: IMP dehydrogenase (EC 1.1.1.205). Genes: GJ744_007184 (A0A8H7AS04)
  IMP + NAD(+) + H2O = XMP + NADH + H(+) [RHEA:11708]
